Menaquinone biosynthesis in Nocardioides seonyuensis

Class: Quinol/quinone metabolism. Proteins placed by automatic annotation (unreviewed entries).

Sub-pathway: menaquinol from 1,4-dihydroxy-2-naphthoate
Step 1 of 2: 1,4-dihydroxy-2-naphthoate polyprenyltransferase (EC 2.5.1.74). Genes: menA (EXE58_05195, A0A4P7ICR6)
  an all-trans-polyprenyl diphosphate + 1,4-dihydroxy-2-naphthoate + H(+) = a 2-demethylmenaquinol + CO2 + diphosphate [RHEA:26478]
Step 2 of 2: demethylmenaquinone methyltransferase (EC 2.1.1.163). Genes: menG (EXE58_05135, A0A4P7ICQ2)
  a 2-demethylmenaquinol + S-adenosyl-L-methionine = a menaquinol + S-adenosyl-L-homocysteine + H(+) [RHEA:42640]

Not placed at a step:
Member: o-succinylbenzoate synthase (EC 4.2.1.113). Genes: menC (EXE58_05165, A0A4P7IKL8)
  (1R,6R)-6-hydroxy-2-succinyl-cyclohexa-2,4-diene-1-carboxylate = 2-succinylbenzoate + H2O [RHEA:10196]
Member: 2-succinyl-5-enolpyruvyl-6-hydroxy-3-cyclohexene-1-carboxylic-acid synthase (EC 2.2.1.9). Genes: menD (EXE58_05160, A0A4P7ICS3)
  isochorismate + 2-oxoglutarate + H(+) = 5-enolpyruvoyl-6-hydroxy-2-succinyl-cyclohex-3-ene-1-carboxylate + CO2 [RHEA:25593]
Member: 1,4-dihydroxy-2-naphthoyl-CoA synthase (EC 4.1.3.36). Genes: menB (EXE58_07200, A0A4P7IET7), menB (EXE58_11130, A0A4P7IFA8), menB (EXE58_11065, A0A4P7IFI9), menB (EXE58_13730, A0A4P7IGJ7)
  2-succinylbenzoyl-CoA + H(+) = 1,4-dihydroxy-2-naphthoyl-CoA + H2O [RHEA:26562]
